# Valine, leucine and isoleucine biosynthesis - Brucella ceti TE28753-12
KEGG pathway bcee00290
Organism: Brucella ceti TE28753-12 (Prokaryotes > Bacteria > Alphaproteobacteria > Brucella)
Projected from a reference pathway through KEGG orthologs, so not all of it need apply to this organism.
Only part of this genome's gene assignments is listed here.
Class: Metabolism > Amino acid metabolism

Valine/isoleucine biosynthesis, pyruvate => valine / 2-oxobutanoate => isoleucine (module M00019, complete in this genome)
(1) Pyruvate => (S)-2-Acetolactate. (S)-2-Acetolactate + CO2 <=> 2 Pyruvate (R00226, EC 2.2.1.6). Catalysed by acetolactate synthase I/II/III large subunit: V568_200390; acetolactate synthase I/III small subunit: V568_100680.
(2) (S)-2-Acetolactate <=> 3-Hydroxy-3-methyl-2-oxobutanoic acid (R05071, EC 1.1.1.86). Catalysed by ketol-acid reductoisomerase: V568_100687.
(3) 3-Hydroxy-3-methyl-2-oxobutanoic acid <=> (R)-2,3-Dihydroxy-3-methylbutanoate. (R)-2,3-Dihydroxy-3-methylbutanoate + NADP+ <=> 3-Hydroxy-3-methyl-2-oxobutanoic acid + NADPH + H+ (R04440, EC 1.1.1.86). Catalysed by ketol-acid reductoisomerase: V568_100687.
* Alternative to steps 2-3: (S)-2-Acetolactate => (R)-2,3-Dihydroxy-3-methylbutanoate. (R)-2,3-Dihydroxy-3-methylbutanoate + NADP+ <=> (S)-2-Acetolactate + NADPH + H+ (R04439, EC 1.1.1.86). Catalysed by ketol-acid reductoisomerase: V568_100687.
(4) (R)-2,3-Dihydroxy-3-methylbutanoate => 3-Methyl-2-oxobutanoic acid. (R)-2,3-Dihydroxy-3-methylbutanoate <=> 3-Methyl-2-oxobutanoic acid + H2O (R04441, EC 4.2.1.9). Catalysed by dihydroxy-acid dehydratase: V568_102102.
(5) 3-Methyl-2-oxobutanoic acid => L-Valine. L-Valine + 2-Oxoglutarate <=> 3-Methyl-2-oxobutanoic acid + L-Glutamate (R01214, EC 2.6.1.42). Catalysed by branched-chain amino acid aminotransferase: V568_200683.
(6) New starting compound: 2-Oxobutanoate => (S)-2-Aceto-2-hydroxybutanoate. Pyruvate + 2-Oxobutanoate <=> (S)-2-Aceto-2-hydroxybutanoate + CO2 (R08648, EC 2.2.1.6). Catalysed by acetolactate synthase I/II/III large subunit: V568_200390; acetolactate synthase I/III small subunit: V568_100680.
(7) (S)-2-Aceto-2-hydroxybutanoate <=> (R)-3-Hydroxy-3-methyl-2-oxopentanoate (R05069, EC 1.1.1.86). Catalysed by ketol-acid reductoisomerase: V568_100687.
(8) (R)-3-Hydroxy-3-methyl-2-oxopentanoate <=> (R)-2,3-Dihydroxy-3-methylpentanoate. (R)-2,3-Dihydroxy-3-methylpentanoate + NADP+ <=> (R)-3-Hydroxy-3-methyl-2-oxopentanoate + NADPH + H+ (R05068, EC 1.1.1.86). Catalysed by ketol-acid reductoisomerase: V568_100687.
(9) (R)-2,3-Dihydroxy-3-methylpentanoate => (S)-3-Methyl-2-oxopentanoic acid. (R)-2,3-Dihydroxy-3-methylpentanoate <=> (S)-3-Methyl-2-oxopentanoic acid + H2O (R05070, EC 4.2.1.9). Catalysed by dihydroxy-acid dehydratase: V568_102102.
(10) (S)-3-Methyl-2-oxopentanoic acid => L-Isoleucine. L-Isoleucine + 2-Oxoglutarate <=> (S)-3-Methyl-2-oxopentanoic acid + L-Glutamate (R02199, EC 2.6.1.42). Catalysed by branched-chain amino acid aminotransferase: V568_200683.

Leucine biosynthesis, 2-oxoisovalerate => 2-oxoisocaproate (module M00432, complete in this genome)
(1) 3-Methyl-2-oxobutanoic acid + Acetyl-CoA => alpha-Isopropylmalate. alpha-Isopropylmalate + CoA <=> Acetyl-CoA + 3-Methyl-2-oxobutanoic acid + H2O (R01213, EC 2.3.3.13). Catalysed by 2-isopropylmalate synthase: V568_100498, V568_101450.
(2) alpha-Isopropylmalate <=> (2R,3S)-3-Isopropylmalate. alpha-Isopropylmalate <=> 2-Isopropylmaleate + H2O (R03968, EC 4.2.1.33). Catalysed by 3-isopropylmalate/(R)-2-methylmalate dehydratase large subunit: V568_100162; 3-isopropylmalate/(R)-2-methylmalate dehydratase small subunit: leuD (V568_200460). Then: (2R,3S)-3-Isopropylmalate <=> 2-Isopropylmaleate + H2O (R04001, EC 4.2.1.33). Catalysed by 3-isopropylmalate/(R)-2-methylmalate dehydratase large subunit: V568_100162; 3-isopropylmalate/(R)-2-methylmalate dehydratase small subunit: leuD.
(3) (2R,3S)-3-Isopropylmalate => 4-Methyl-2-oxopentanoate. (2R,3S)-3-Isopropylmalate + NAD+ <=> (2S)-2-Isopropyl-3-oxosuccinate + NADH + H+ (R04426, EC 1.1.1.85). Catalysed by 3-isopropylmalate dehydrogenase: V568_200452. Then: 4-Methyl-2-oxopentanoate + CO2 <=> (2S)-2-Isopropyl-3-oxosuccinate (R01652). Non-enzymatic.

Isoleucine biosynthesis, pyruvate => 2-oxobutanoate (module M00535, partly present)
(1) Pyruvate => (R)-2-Methylmalate. Reaction R07399.
(2) (R)-2-Methylmalate => 2-Methylmaleate. (R)-2-Methylmalate <=> 2-Methylmaleate + H2O (R03896, EC 4.2.1.35). Catalysed by 3-isopropylmalate/(R)-2-methylmalate dehydratase large subunit: V568_100162; 3-isopropylmalate/(R)-2-methylmalate dehydratase small subunit: leuD.
(3) 2-Methylmaleate => D-erythro-3-Methylmalate. 2-Methylmaleate + H2O <=> D-erythro-3-Methylmalate (R03898, EC 4.2.1.35). Catalysed by 3-isopropylmalate/(R)-2-methylmalate dehydratase large subunit: V568_100162; 3-isopropylmalate/(R)-2-methylmalate dehydratase small subunit: leuD.
(4) D-erythro-3-Methylmalate => 2-Oxobutanoate. 2-Oxobutanoate + CO2 + NADH + H+ <=> D-erythro-3-Methylmalate + NAD+ (R00994, EC 1.1.1.85). Catalysed by 3-isopropylmalate dehydrogenase: V568_200452.

Further reactions
* L-Threonine => 2-Oxobutanoate. L-Threonine <=> 2-Oxobutanoate + Ammonia (R00996, EC 4.3.1.19). Catalysed by threonine dehydratase: V568_101045.
* L-Leucine <=> 4-Methyl-2-oxopentanoate. L-Leucine + 2-Oxoglutarate <=> 4-Methyl-2-oxopentanoate + L-Glutamate (R01090, EC 2.6.1.42). Catalysed by branched-chain amino acid aminotransferase: V568_200683.

Modules complete in this genome
* Valine/isoleucine biosynthesis, pyruvate => valine / 2-oxobutanoate => isoleucine (M00019)
* Isoleucine biosynthesis, threonine => 2-oxobutanoate => isoleucine (M00570)
* Leucine biosynthesis, 2-oxoisovalerate => 2-oxoisocaproate (M00432)
